# Phosphonate and phosphinate metabolism - Paraclostridium sordellii
KEGG pathway psor00440
Organism: Paraclostridium sordellii (Prokaryotes > Bacteria > Clostridia > Paraclostridium)
Derived from the reference map by orthology, which does not show that the pathway is active here.
Only part of this genome's gene assignments is listed here.
Class: Metabolism > Metabolism of other amino acids

Reactions:
- alpha-D-Ribose 1,2-cyclic phosphate 5-phosphate => D-Ribose 1,5-bisphosphate. alpha-D-Ribose 1,2-cyclic phosphate 5-phosphate + H2O <=> D-Ribose 1,5-bisphosphate (R10205, EC 3.1.4.55). Catalysed by phosphoribosyl 1,2-cyclic phosphate phosphodiesterase: RSJ16_05830.
